2-deoxy-D-ribose 1-phosphate degradation in Haloplanus rubicundus

Class: Carbohydrate degradation. Proteins placed by automatic annotation (unreviewed entries).

Sub-pathway: D-glyceraldehyde 3-phosphate and acetaldehyde from 2-deoxy-alpha-D-ribose 1-phosphate
Step 2 of 2: deoxyribose-phosphate aldolase (EC 4.1.2.4). Genes: deoC (DU500_00775, A0A345EH75)
  2-deoxy-D-ribose 5-phosphate = D-glyceraldehyde 3-phosphate + acetaldehyde [RHEA:12821]
